UMP biosynthesis via de novo pathway in Notoacmeibacter marinus

Class: Pyrimidine metabolism. Proteins placed by automatic annotation (unreviewed entries).

Sub-pathway: (S)-dihydroorotate from bicarbonate
Step 1 of 3: carbamoyl-phosphate synthase (glutamine-hydrolyzing) (EC 6.3.5.5); glutaminase (EC 3.5.1.2). Genes: carA (B7H23_10360, A0A231UX27)
  hydrogencarbonate + L-glutamine + 2 ATP + H2O = carbamoyl phosphate + L-glutamate + 2 ADP + phosphate + 2 H(+) [RHEA:18633]
  L-glutamine + H2O = L-glutamate + NH4(+) [RHEA:15889]
Step 1 of 3: carbamoyl-phosphate synthase (glutamine-hydrolyzing) (EC 6.3.5.5); carbamoyl-phosphate synthase (ammonia) (EC 6.3.4.16). Genes: carB (B7H23_10385, A0A231UX90)
  hydrogencarbonate + L-glutamine + 2 ATP + H2O = carbamoyl phosphate + L-glutamate + 2 ADP + phosphate + 2 H(+) [RHEA:18633]
  hydrogencarbonate + NH4(+) + 2 ATP = carbamoyl phosphate + 2 ADP + phosphate + 2 H(+) [RHEA:18029]
Step 2 of 3: aspartate carbamoyltransferase (EC 2.1.3.2). Genes: pyrB (B7H23_13685, A0A231UTN9)
  carbamoyl phosphate + L-aspartate = N-carbamoyl-L-aspartate + phosphate + H(+) [RHEA:20013]
Step 3 of 3: dihydroorotase (EC 3.5.2.3). Genes: pyrC (B7H23_11370, A0A231UXM0)
  (S)-dihydroorotate + H2O = N-carbamoyl-L-aspartate + H(+) [RHEA:24296]

Sub-pathway: orotate from (S)-dihydroorotate (quinone route)
Step 1 of 1: dihydroorotate dehydrogenase (quinone) (EC 1.3.5.2). Genes: pyrD (B7H23_01485, A0A231V257)
  (S)-dihydroorotate + a quinone = orotate + a quinol [RHEA:30187]

Sub-pathway: UMP from orotate
Step 1 of 2: orotate phosphoribosyltransferase (EC 2.4.2.10). Genes: pyrE (B7H23_14465, A0A231UUS2)
  orotidine 5'-phosphate + diphosphate = orotate + 5-phospho-alpha-D-ribose 1-diphosphate [RHEA:10380]
Step 2 of 2: orotidine-5'-phosphate decarboxylase (EC 4.1.1.23). Genes: pyrF (B7H23_03175, A0A231V3Z9)
  orotidine 5'-phosphate + H(+) = UMP + CO2 [RHEA:11596]
